Pathway: Peroxisome - Candidatus Protochlamydia amoebophila
KEGG pathway pcu04146
Organism: Candidatus Protochlamydia amoebophila (Prokaryotes > Bacteria > Chlamydiota > Protochlamydia)
Genes are placed on KEGG's reference pathway by orthology. The organism may not use every step.
Class: Cellular Processes > Transport and catabolism

## Genes
  PC_RS08550: unnamed protein product [K00031; EC 1.1.1.42]
  PC_RS08425: unnamed protein product [K04565; EC 1.15.1.1]
  PC_RS01315: unnamed protein product [K04564; EC 1.15.1.1]
